Pathway: D-Amino acid metabolism - Vitreoscilla sp. C1
KEGG pathway vit00470
Organism: Vitreoscilla sp. C1 (Prokaryotes > Bacteria > Betaproteobacteria > Vitreoscilla)
The steps and any description are KEGG's general ones. This genome's genes are matched to them by orthology.
Class: Metabolism > Metabolism of other amino acids

Hydroxyproline degradation, trans-4-hydroxy-L-proline => 2-oxoglutarate (module M00948, partly present):
1. Hydroxyproline <=> cis-4-Hydroxy-D-proline (R03296, EC 5.1.1.8). Catalysed by 4-hydroxyproline epimerase: ADP71_19140.
2. cis-4-Hydroxy-D-proline => 1-Pyrroline-4-hydroxy-2-carboxylate. cis-4-Hydroxy-D-proline + Acceptor <=> 1-Pyrroline-4-hydroxy-2-carboxylate + Reduced acceptor (R11428, EC 1.5.99.-). Catalysed by D-hydroxyproline dehydrogenase: ADP71_40580.
3. 1-Pyrroline-4-hydroxy-2-carboxylate => 2,5-Dioxopentanoate. Reaction R02280. No gene is listed for this step.
4. 2,5-Dioxopentanoate => 2-Oxoglutarate. Reaction R00264. No gene is listed for this step.

Further reactions:
  L-Arginine <=> D-Arginine (R00567, EC 5.1.1.10). Catalysed by amino-acid racemase: ADP71_29270.
  L-Alanine <=> D-Alanine (R00401, EC 5.1.1.1). Catalysed by alanine racemase: ADP71_21450.
  L-Glutamine <=> D-Glutamine (R00579, EC 5.1.1.10). Catalysed by amino-acid racemase: ADP71_29270.
  D-Glutamine => D-Glutamate. D-Glutamine + H2O <=> D-Glutamate + Ammonia (R01579, EC 3.5.1.2). Catalysed by phosphoribosylformylglycinamidine synthase subunit PurQ / glutaminase: ADP71_31870.
  D-Glutamate => UDP-N-acetylmuramoyl-L-alanyl-D-glutamate. ATP + UDP-N-acetylmuramoyl-L-alanine + D-Glutamate <=> ADP + Orthophosphate + UDP-N-acetylmuramoyl-L-alanyl-D-glutamate (R02783, EC 6.3.2.9). Catalysed by UDP-N-acetylmuramoylalanine--D-glutamate ligase: ADP71_25540.
  L-Glutamate <=> D-Glutamate (R00260, EC 5.1.1.3). Catalysed by glutamate racemase: ADP71_20670.
  L-Serine <=> D-Serine (R00589, EC 5.1.1.10). Catalysed by amino-acid racemase: ADP71_29270.
  D-Serine <=> Pyruvate. D-Serine <=> Pyruvate + Ammonia (R00221, EC 4.3.1.18). Catalysed by D-serine dehydratase: ADP71_13780.
  L-Ornithine <=> D-Ornithine (R00672, EC 5.1.1.10). Catalysed by amino-acid racemase: ADP71_29270.
  D-Phenylalanine => Phenylpyruvate. D-Phenylalanine + H2O + Quinone <=> Phenylpyruvate + Ammonia + Hydroquinone (R01374, EC 1.4.5.1). Catalysed by D-amino-acid dehydrogenase: ADP71_21480, ADP71_26990.
  L-Cysteine <=> D-Cysteine (R00903, EC 5.1.1.10). Catalysed by amino-acid racemase: ADP71_29270.
  LL-2,6-Diaminoheptanedioate <=> meso-2,6-Diaminoheptanedioate (R02735, EC 5.1.1.7). Catalysed by diaminopimelate epimerase: ADP71_07860.
  meso-2,6-Diaminoheptanedioate => L-Lysine. meso-2,6-Diaminoheptanedioate <=> L-Lysine + CO2 (R00451, EC 4.1.1.20). Catalysed by diaminopimelate decarboxylase: ADP71_33690.
  L-Lysine <=> D-Lysine (R00460, EC 5.1.1.10). Catalysed by amino-acid racemase: ADP71_29270.

Other genes on the map:
  ADP71_25490: D-alanine--D-alanine ligase
